RNA processing > organelle machinery > RNA modification > tRNA modification > MnmA pathway
Elaeis guineensis, MapMan bin assignment (PLAZA 5.0)

Identifier: 16.11.3.1.1
Parent bin: RNA processing > organelle machinery > RNA modification > tRNA modification
Child terms with annotated genes: RNA processing > organelle machinery > RNA modification > tRNA modification > MnmA pathway > tRNA thiouridylase (1)

RNA processing > organelle machinery > RNA modification > tRNA modification > MnmA pathway > tRNA thiouridylase (1):
p5.00_sc00354_p0006
